# O-Antigen nucleotide sugar biosynthesis - Saccharomonospora xinjiangensis
KEGG pathway sacc00541
Organism: Saccharomonospora xinjiangensis (Prokaryotes > Bacteria > Actinomycetota > Saccharomonospora)
Derived from the reference map by orthology, which does not show that the pathway is active here.
Class: Metabolism > Glycan biosynthesis and metabolism

## ADP-LDmanHep biosynthesis, sedoheptulose-7P => ADP-LDmanHep (module M00064, partly present)
Step 1: Sedoheptulose 7-phosphate <=> D-glycero-beta-D-manno-Heptose 7-phosphate (R05645, EC 5.3.1.28). Catalysed by D-sedoheptulose 7-phosphate isomerase: gmhA1 (EYD13_04380), gmhA2 (EYD13_04390), gmhA3 (EYD13_06145).
Step 2: D-glycero-beta-D-manno-Heptose 7-phosphate => D-glycero-beta-D-manno-Heptose 1,7-bisphosphate. ATP + D-glycero-beta-D-manno-Heptose 7-phosphate <=> ADP + D-glycero-beta-D-manno-Heptose 1,7-bisphosphate (R05646, EC 2.7.1.167). Catalysed by D-beta-D-heptose 7-phosphate kinase / D-beta-D-heptose 1-phosphate adenosyltransferase: hldE (EYD13_06140).
Step 3: D-glycero-beta-D-manno-Heptose 1,7-bisphosphate => D-glycero-beta-D-manno-Heptose 1-phosphate. Reaction R05647. No gene is listed for this step.
Step 4: D-glycero-beta-D-manno-Heptose 1-phosphate => ADP-D-glycero-beta-D-manno-heptose. ATP + D-glycero-beta-D-manno-Heptose 1-phosphate <=> Diphosphate + ADP-D-glycero-beta-D-manno-heptose (R05644, EC 2.7.7.70). Catalysed by D-beta-D-heptose 7-phosphate kinase / D-beta-D-heptose 1-phosphate adenosyltransferase: hldE.
Step 5: ADP-D-glycero-beta-D-manno-heptose => ADP-L-glycero-beta-D-manno-heptose. Reaction R05176. No gene is listed for this step.

## dTDP-L-Rha biosynthesis, Glc-1P => dTDP-L-Rha (module M00793, partly present)
Step 1: D-Glucose 1-phosphate => dTDP-glucose. dTTP + D-Glucose 1-phosphate <=> Diphosphate + dTDP-glucose (R02328, EC 2.7.7.24). Catalysed by glucose-1-phosphate thymidylyltransferase: rmlA1 (EYD13_01935).
Step 2: dTDP-glucose => dTDP-4-oxo-6-deoxy-D-glucose. dTDP-glucose <=> dTDP-4-oxo-6-deoxy-D-glucose + H2O (R06513, EC 4.2.1.46). Catalysed by dTDP-glucose 4,6-dehydratase: strE1 (EYD13_03410), strE2 (EYD13_06165).
Step 3: dTDP-4-oxo-6-deoxy-D-glucose => dTDP-4-dehydro-beta-L-rhamnose. Reaction R06514. No gene is listed for this step.
Step 4: dTDP-4-dehydro-beta-L-rhamnose => dTDP-L-rhamnose. dTDP-L-rhamnose + NADP+ <=> dTDP-4-dehydro-beta-L-rhamnose + NADPH + H+ (R02777, EC 1.1.1.133). Catalysed by dTDP-4-dehydrorhamnose reductase: rmlD (EYD13_03415).

## Further reactions
- UDP-N-acetyl-alpha-D-glucosamine => UDP-2-acetamido-2,6-dideoxy-beta-L-arabino-hexos-4-ulose. UDP-N-acetyl-alpha-D-glucosamine <=> UDP-2-acetamido-2,6-dideoxy-beta-L-arabino-hexos-4-ulose + H2O (R09697, EC 4.2.1.115). Catalysed by UDP-N-acetylglucosamine 4,6-dehydratase: pseB (EYD13_00890).
- UDP-glucose => UDP-glucuronate. UDP-glucose + H2O + 2 NAD+ <=> UDP-glucuronate + 2 NADH + 2 H+ (R00286, EC 1.1.1.22). Catalysed by UDPglucose 6-dehydrogenase: tuaD (EYD13_06125).
- Sedoheptulose 7-phosphate <=> D-glycero-alpha-D-manno-Heptose 7-phosphate (R09769, EC 5.3.1.28). Catalysed by D-sedoheptulose 7-phosphate isomerase: gmhA1, gmhA2, gmhA3.
- GDP-mannose => GDP-4-dehydro-6-deoxy-D-mannose. GDP-mannose <=> GDP-4-dehydro-6-deoxy-D-mannose + H2O (R00888, EC 4.2.1.47). Catalysed by GDPmannose 4,6-dehydratase: gmd (EYD13_00410).
- UDP-N-acetyl-alpha-D-glucosamine <=> UDP-N-acetyl-D-mannosamine (R00420, EC 5.1.3.14). Catalysed by UDP-N-acetylglucosamine 2-epimerase (non-hydrolysing): wbpI (EYD13_08990).
- D-Mannose 1-phosphate <=> GDP-mannose. GTP + D-Mannose 1-phosphate <=> Diphosphate + GDP-mannose (R00885, EC 2.7.7.13). Catalysed by mannose-1-phosphate guanylyltransferase: hddC (EYD13_03455).
- D-Glucose 1-phosphate <=> UDP-glucose. UTP + D-Glucose 1-phosphate <=> Diphosphate + UDP-glucose (R00289, EC 2.7.7.9). Catalysed by UTP--glucose-1-phosphate uridylyltransferase: gtaB1 (EYD13_08980), gtaB2 (EYD13_18230).
- N-Acetyl-alpha-D-glucosamine 1-phosphate => UDP-N-acetyl-alpha-D-glucosamine. UTP + N-Acetyl-alpha-D-glucosamine 1-phosphate <=> Diphosphate + UDP-N-acetyl-alpha-D-glucosamine (R00416, EC 2.7.7.23). Catalysed by bifunctional UDP-N-acetylglucosamine pyrophosphorylase / glucosamine-1-phosphate N-acetyltransferase: glmU (EYD13_18025).
